Dimethylallyl diphosphate biosynthesis in Ostreibacterium oceani

Class: Isoprenoid biosynthesis. Proteins placed by automatic annotation (unreviewed entries).

Sub-pathway: dimethylallyl diphosphate from (2E)-4-hydroxy-3-methylbutenyl diphosphate
Step 1 of 1: 4-hydroxy-3-methylbut-2-enyl diphosphate reductase (EC 1.17.7.4). Genes: ispH (GCU85_07140, A0A6N7EY54)
  dimethylallyl diphosphate + 2 oxidized [2Fe-2S]-[ferredoxin] + H2O = (2E)-4-hydroxy-3-methylbut-2-enyl diphosphate + 2 reduced [2Fe-2S]-[ferredoxin] + 2 H(+) [RHEA:24825]
  isopentenyl diphosphate + 2 oxidized [2Fe-2S]-[ferredoxin] + H2O = (2E)-4-hydroxy-3-methylbut-2-enyl diphosphate + 2 reduced [2Fe-2S]-[ferredoxin] + 2 H(+) [RHEA:24488]
